# Lipopolysaccharide biosynthesis - Caldithrix abyssi
KEGG pathway caby00540
Organism: Caldithrix abyssi (Prokaryotes > Bacteria > Calditrichota > Caldithrix)
Projected from a reference pathway through KEGG orthologs, so not all of it need apply to this organism.
Class: Metabolism > Glycan biosynthesis and metabolism

Lipopolysaccharide (LPS) is the major component of the outer membrane of Gram-negative bacteria consisting of three domains: a hydrophobic anchor called lipid A, a non-repeating core oligosaccharide (OS) and a repetitive glycan polymer called O-antigen or O-polysaccharide (O-PS). The enzymes for the biosynthesis of lipid A are well conserved among Gram-negative bacterial species. The core OS connecting lipid A with O-antigen is divided into inner and outer parts. Five core types, K-12 and R1-R4, are identified in Escherichia coli, with the common inner part composed of Kdo (ketodeoxyoctulosonic acid) and Hep (heptose) residues and the outer part made of various sugar residues. O-antigen is the most variable part used for serotyping of pathogenic Escherichia coli, where about 170 types are known. All three domains are involved in toxicity, pathogenicity, antimicrobial resistance and other activities.

## KDO2-lipid A biosynthesis, Raetz pathway, LpxL-LpxM type (module M00060, partly present)
1) UDP-N-acetyl-alpha-D-glucosamine => UDP-3-O-(3-hydroxytetradecanoyl)-N-acetylglucosamine. (3R)-3-Hydroxytetradecanoyl-[acyl-carrier protein] + UDP-N-acetyl-alpha-D-glucosamine <=> Acyl-carrier protein + UDP-3-O-(3-hydroxytetradecanoyl)-N-acetylglucosamine (R04567, EC 2.3.1.129). Catalysed by UDP-N-acetylglucosamine acyltransferase: lpxA (Cabys_2610).
2) UDP-3-O-(3-hydroxytetradecanoyl)-N-acetylglucosamine => UDP-3-O-(3-hydroxytetradecanoyl)-D-glucosamine. UDP-3-O-(3-hydroxytetradecanoyl)-N-acetylglucosamine + H2O <=> UDP-3-O-(3-hydroxytetradecanoyl)-D-glucosamine + Acetate (R04587, EC 3.5.1.108). Catalysed by UDP-3-O-[3-hydroxymyristoyl] N-acetylglucosamine deacetylase / 3-hydroxyacyl-[acyl-carrier-protein] dehydratase: Cabys_2611.
3) UDP-3-O-(3-hydroxytetradecanoyl)-D-glucosamine => UDP-2,3-bis(3-hydroxytetradecanoyl)glucosamine. UDP-3-O-(3-hydroxytetradecanoyl)-D-glucosamine + (3R)-3-Hydroxytetradecanoyl-[acyl-carrier protein] <=> UDP-2,3-bis(3-hydroxytetradecanoyl)glucosamine + Acyl-carrier protein (R04550, EC 2.3.1.191). Catalysed by UDP-3-O-[3-hydroxymyristoyl] glucosamine N-acyltransferase: lpxD (Cabys_2612).
4) UDP-2,3-bis(3-hydroxytetradecanoyl)glucosamine => Lipid X. UDP-2,3-bis(3-hydroxytetradecanoyl)glucosamine + H2O <=> UMP + Lipid X (R04549, EC 3.6.1.54). Catalysed by UDP-2,3-diacylglucosamine hydrolase: Cabys_270.
5) UDP-2,3-bis(3-hydroxytetradecanoyl)glucosamine + Lipid X => Lipid A disaccharide. UDP-2,3-bis(3-hydroxytetradecanoyl)glucosamine + Lipid X <=> UDP + Lipid A disaccharide (R04606, EC 2.4.1.182). Catalysed by lipid-A-disaccharide synthase: Cabys_3930.
6) Lipid A disaccharide => 2,3,2'3'-Tetrakis(3-hydroxytetradecanoyl)-D-glucosaminyl-1,6-beta-D-glucosamine 1,4'-bisphosphate. ATP + Lipid A disaccharide <=> ADP + 2,3,2'3'-Tetrakis(3-hydroxytetradecanoyl)-D-glucosaminyl-1,6-beta-D-glucosamine 1,4'-bisphosphate (R04657, EC 2.7.1.130). Catalysed by tetraacyldisaccharide 4'-kinase: lpxK (Cabys_3743).
7) 2,3,2'3'-Tetrakis(3-hydroxytetradecanoyl)-D-glucosaminyl-1,6-beta-D-glucosamine 1,4'-bisphosphate => 3-Deoxy-D-manno-octulosonyl-lipid IV(A). 2,3,2'3'-Tetrakis(3-hydroxytetradecanoyl)-D-glucosaminyl-1,6-beta-D-glucosamine 1,4'-bisphosphate + CMP-3-deoxy-D-manno-octulosonate <=> 3-Deoxy-D-manno-octulosonyl-lipid IV(A) + CMP (R04658, EC 2.4.99.12). Catalysed by 3-deoxy-D-manno-octulosonic-acid transferase: Cabys_4198.
8) 3-Deoxy-D-manno-octulosonyl-lipid IV(A) => KDO2-lipid IVA. 3-Deoxy-D-manno-octulosonyl-lipid IV(A) + CMP-3-deoxy-D-manno-octulosonate <=> KDO2-lipid IVA + CMP (R05074, EC 2.4.99.13). Catalysed by 3-deoxy-D-manno-octulosonic-acid transferase: Cabys_4198.
9) KDO2-lipid IVA => Lauroyl-KDO2-lipid IV(A). Dodecanoyl-[acyl-carrier protein] + KDO2-lipid IVA <=> Lauroyl-KDO2-lipid IV(A) + Acyl-carrier protein (R05146, EC 2.3.1.241). Catalysed by Kdo2-lipid IVA lauroyltransferase/acyltransferase: Cabys_2498.
10) Lauroyl-KDO2-lipid IV(A) => KDO2-lipid A. Reaction R05075. No gene is listed for this step.

## Further reactions
* Octadecanoyl-[acyl-carrier protein] + H. pylori KDO2-lipid IVA <=> Stearoyl-KDO2-lipid IVA + Acyl-carrier protein (R12193, EC 2.3.1.-). Catalysed by Kdo2-lipid IVA lauroyltransferase/acyltransferase: Cabys_2498.
* 3-Deoxy-D-manno-octulosonyl-lipid IV(A) + CMP-3-deoxy-D-manno-octulosonate <=> Di[3-deoxy-D-manno-octulosonyl]-lipid IV(A) + CMP (R06285, EC 2.4.99.13). Catalysed by 3-deoxy-D-manno-octulosonic-acid transferase: Cabys_4198.

## Other genes on the map
* Cabys_310: heptosyltransferase-2 [K02843; EC 2.4.99.24]
